Organism: Ceyx cyanopectus. Proteins placed by automatic annotation (unreviewed entries).

Sub-pathway: N-acetyl-alpha-D-glucosamine 1-phosphate from alpha-D-glucosamine 6-phosphate (route I)
Step 1 of 2: glucosamine-phosphate N-acetyltransferase (EC 2.3.1.4). Genes: Gnpnat1 (CEYCYA_R11241, A0A7L4N0M1)
  D-glucosamine 6-phosphate + acetyl-CoA = N-acetyl-D-glucosamine 6-phosphate + CoA + H(+) [RHEA:10292]
Step 2 of 2: phosphoacetylglucosamine mutase (EC 5.4.2.3). Genes: Pgm3 (CEYCYA_R04596, A0A7L4N141)
  N-acetyl-alpha-D-glucosamine 1-phosphate = N-acetyl-D-glucosamine 6-phosphate [RHEA:23804]

Pathway: UDP-N-acetyl-alpha-D-glucosamine biosynthesis (nucleotide-sugar biosynthesis) in Ceyx cyanopectus.
